Cyanoamino acid metabolism - Salvia splendens (scarlet sage)
KEGG pathway sspl00460
Organism: Salvia splendens (scarlet sage) (Eukaryotes > Plants > Eudicots > Mint family)
Genes are placed on KEGG's reference pathway by orthology. The organism may not use every step.
Class: Metabolism > Metabolism of other amino acids

Reactions
* Formamide => Ammonia. Formamide + H2O <=> Formate + Ammonia (R00524, EC 3.5.1.49). Catalysed by formamidase: 121787024.
* Hydrogen cyanide + L-Cysteine => 3-Cyano-L-alanine. L-Cysteine + Hydrogen cyanide <=> Hydrogen sulfide + 3-Cyano-L-alanine (R03524, EC 4.4.1.9). Catalysed by L-3-cyanoalanine synthase/ cysteine synthase: CYSC1 (121795227), 121798141.
* 3-Cyano-L-alanine => L-Aspartate. 3-Cyano-L-alanine + 2 H2O <=> L-Aspartate + Ammonia (R00486, EC 3.5.5.4). Catalysed by beta-cyano-L-alanine hydratase/nitrilase: 121742196, 121743274, 121743340, 121743509, 121790517, 121790911, 121811014, 121811478.
* L-Asparagine => L-Aspartate. L-Asparagine + H2O <=> L-Aspartate + Ammonia (R00485, EC 3.5.1.1). Catalysed by L-asparaginase / beta-aspartyl-peptidase: ASPGA1 (121748240), 121750187, 121756924, 121802980, 121807032.
* 3-Cyano-L-alanine => L-Asparagine. L-Asparagine <=> 3-Cyano-L-alanine + H2O (R01267, EC 3.5.5.4, 4.2.1.65). Catalysed by beta-cyano-L-alanine hydratase/nitrilase: 121742196, 121743274, 121743340, 121743509, 121790517, 121790911, 121811014, 121811478.
* 3-Cyano-L-alanine => gamma-Glutamyl-beta-cyanoalanine. 3-Cyano-L-alanine + L-Glutamate <=> gamma-Glutamyl-beta-cyanoalanine + H2O (R03970, EC 2.3.2.2). Catalysed by gamma-glutamyltranspeptidase / glutathione hydrolase / leukotriene-C4 hydrolase: 121773803, 121776512, 121800077.
* 3-Aminopropiononitrile => gamma-Glutamyl-beta-aminopropiononitrile. 3-Aminopropiononitrile + L-Glutamate <=> gamma-Glutamyl-beta-aminopropiononitrile + H2O (R03971, EC 2.3.2.2). Catalysed by gamma-glutamyltranspeptidase / glutathione hydrolase / leukotriene-C4 hydrolase: 121773803, 121776512, 121800077.
* Dhurrin => (S)-4-Hydroxymandelonitrile. Dhurrin + H2O <=> (S)-4-Hydroxymandelonitrile + beta-D-Glucose (R10035, EC 3.2.1.21). Catalysed by beta-glucosidase: 121744353, 121760369, 121762720, BGLU40 (121769300), BGLU41 (121776121), 121783325, 121786638; beta-glucosidase: 121741741, 121741874, 121742417, 121743403, 121744975, 121745358, 121777637, 121785908, 121787021, 121789002, 121790667, 121792137, 121798952, 121811189; beta-glucosidase: 121784928, 121787436, 121802210, 121809533.
* Glycine <=> L-Serine. 5,10-Methylenetetrahydrofolate + Glycine + H2O <=> Tetrahydrofolate + L-Serine (R00945, EC 2.1.2.1). Catalysed by glycine hydroxymethyltransferase: 121742066, 121745007, 121751989, 121753867, 121773290, 121777700, 121779867, 121782507, 121784750, 121792776, 121796104, 121799846, 121802117, 121808023.
* Mandelonitrile => Hydrogen cyanide. Mandelonitrile <=> Hydrogen cyanide + Benzaldehyde (R01767, EC 4.1.2.10). Catalysed by (R)-mandelonitrile lyase: 121778127, 121781122.
* Prunasin => Mandelonitrile. Prunasin + H2O <=> Mandelonitrile + D-Glucose (R02558, EC 3.2.1.21). Catalysed by beta-glucosidase: 121744353, 121760369, 121762720, BGLU40, BGLU41, 121783325, 121786638; beta-glucosidase: 121741741, 121741874, 121742417, 121743403, 121744975, 121745358, 121777637, 121785908, 121787021, 121789002, 121790667, 121792137, 121798952, 121811189; beta-glucosidase: 121784928, 121787436, 121802210, 121809533.
* Amygdalin => Prunasin. Prunasin + D-Glucose <=> Amygdalin + H2O (R02985, EC 3.2.1.21). Catalysed by beta-glucosidase: 121744353, 121760369, 121762720, BGLU40, BGLU41, 121783325, 121786638; beta-glucosidase: 121741741, 121741874, 121742417, 121743403, 121744975, 121745358, 121777637, 121785908, 121787021, 121789002, 121790667, 121792137, 121798952, 121811189; beta-glucosidase: 121784928, 121787436, 121802210, 121809533.
* Lotaustralin => (2R)-2-Hydroxy-2-methylbutanenitrile. Lotaustralin + H2O <=> (2R)-2-Hydroxy-2-methylbutanenitrile + beta-D-Glucose (R10039, EC 3.2.1.21). Catalysed by beta-glucosidase: 121744353, 121760369, 121762720, BGLU40, BGLU41, 121783325, 121786638; beta-glucosidase: 121741741, 121741874, 121742417, 121743403, 121744975, 121745358, 121777637, 121785908, 121787021, 121789002, 121790667, 121792137, 121798952, 121811189; beta-glucosidase: 121784928, 121787436, 121802210, 121809533.
* Linamarin => Acetone cyanohydrin. Linamarin + H2O <=> Acetone cyanohydrin + beta-D-Glucose (R10040, EC 3.2.1.21). Catalysed by beta-glucosidase: 121744353, 121760369, 121762720, BGLU40, BGLU41, 121783325, 121786638; beta-glucosidase: 121741741, 121741874, 121742417, 121743403, 121744975, 121745358, 121777637, 121785908, 121787021, 121789002, 121790667, 121792137, 121798952, 121811189; beta-glucosidase: 121784928, 121787436, 121802210, 121809533.
